4-aminobutanoate degradation in Fusarium circinatum

Class: Amino-acid degradation. Proteins placed by automatic annotation (unreviewed entries).

Member: succinate-semialdehyde dehydrogenase (NAD(+)) (EC 1.2.1.24); succinate-semialdehyde dehydrogenase [NAD(P)(+)] (EC 1.2.1.16); succinate-semialdehyde dehydrogenase (NADP(+)) (EC 1.2.1.79). Genes: FCIRC_8952 (A0A8H5WPD5), FCIRC_4335 (A0A8H5X5Z1)
  succinate semialdehyde + NAD(+) + H2O = succinate + NADH + 2 H(+) [RHEA:13217]
  succinate semialdehyde + NADP(+) + H2O = succinate + NADPH + 2 H(+) [RHEA:13213]
